Cell cycle organisation > mitosis and meiosis > chromatin condensation > condensin I complex > component CAP-H
Miscanthus sinensis, MapMan bin assignment (PLAZA 5.0)

Identifier: 13.3.1.2.3
Parent bin: Cell cycle organisation > mitosis and meiosis > chromatin condensation > condensin I complex

Genes assigned to this bin (2):
- Misin05G162900
- Misin06G155700
